Pathway: Acarbose and validamycin biosynthesis - Mycobacterium adipatum
KEGG pathway madi00525
Organism: Mycobacterium adipatum (Prokaryotes > Bacteria > Actinomycetota > Mycobacterium)
Derived from the reference map by orthology, which does not show that the pathway is active here.
Class: Metabolism > Biosynthesis of other secondary metabolites

[Reactions]
* D-Glucose 1-phosphate => dTDP-glucose. dTTP + D-Glucose 1-phosphate <=> Diphosphate + dTDP-glucose (R02328, EC 2.7.7.24). Catalysed by glucose-1-phosphate thymidylyltransferase: A7U43_00025, A7U43_27560.
* dTDP-glucose => dTDP-4-oxo-6-deoxy-D-glucose. dTDP-glucose <=> dTDP-4-oxo-6-deoxy-D-glucose + H2O (R06513, EC 4.2.1.46). Catalysed by dTDP-glucose 4,6-dehydratase: A7U43_24910.

[Compounds on the reference map, across all species]
D-Glucose 1-phosphate; dTDP-glucose; dTDP-4-amino-4,6-dideoxy-D-glucose; Acarbose; dTDP-4-oxo-6-deoxy-D-glucose; Validamycin A; 2-epi-5-epi-Valiolone; 2-epi-5-epi-Valiolone 7-phosphate; 5-epi-Valiolone 7-phosphate; 5-epi-Valiolone; 2-Keto-5-epi-valiolone; Valienone; Valienone 7-phosphate; Salbostatin; Cetoniacytone A; Validoxylamine A; alpha-D-Sedoheptulopyranose 7-phosphate; Acarbose 7IV-phosphate; 5-epi-Valiolol 7-phosphate; 1-epi-Valienol 7-phosphate; 1,7-Diphospho-1-epi-valienol; NDP-1-epi-valienol 7-phosphate; dTDP-acarviose-7-phosphate; 1-epi-Valienol 1-phosphate; NDP-1-epi-valienol; Salbostatin 6'-phosphate; Validamine 7-phosphate; Validone 7-phosphate; Validoxylamine A 7'-phosphate; 2-Amino-5-epi-valiolone; 2-Aminovalienone; Cetoniacytone B; Validamycin B; Valienol 1-phosphate; GDP-valienol; Valienol 7-phosphate

[Related pathways]
* Pentose phosphate pathway; Amino sugar and nucleotide sugar metabolism
